Pathway: Two-component system - Microbacterium paraoxydans
KEGG pathway mpao02020
Organism: Microbacterium paraoxydans (Prokaryotes > Bacteria > Actinomycetota > Microbacterium)
Derived from the reference map by orthology, which does not show that the pathway is active here.
Class: Environmental Information Processing > Signal transduction

[Interactions and regulation (reference wiring, genes placed by orthology)]
- Orthophosphate is linked to IZR02_12295 [senX3] (relation type not given).
- IZR02_12295 [senX3] activates IZR02_12290 [regX3] by phosphorylation.
- IZR02_12290 [regX3] induces expression of IZR02_12345 [pstS] and IZR02_12295 [senX3].
- Potassium cation activates IZR02_01715 [kdpD].
- IZR02_01715 [kdpD] activates IZR02_01710 [kdpE] by phosphorylation.
- IZR02_01710 [kdpE] induces expression of kdpA, kdpB and kdpC.
- IZR02_03155 [desK]/IZR02_04520 [desK] activates IZR02_03160 [desR]/IZR02_04525 [desR] by phosphorylation.
- IZR02_05985 [mtrB] activates IZR02_05980 [mtrA] by phosphorylation.
- IZR02_05980 [mtrA] induces expression of dnaA.
- IZR02_01565 [vanSAc] activates IZR02_01570 [vanRAc] by phosphorylation.
- IZR02_01570 [vanRAc] induces expression of IZR02_01575 [vanY]/IZR02_02200 [vanY].

[Genes]
- IZR02_12295: two-component sensor histidine kinase [K07768; EC 2.7.13.3]
- IZR02_12290: response regulator transcription factor [K07776]
- IZR02_12345: phosphate ABC transporter substrate-binding protein PstS [K02040]
- IZR02_03995: flagellin [K02406]
- IZR02_04000: sigma-70 family RNA polymerase sigma factor [K02405]
- IZR02_03910: MotA/TolQ/ExbB proton channel family protein [K02556]
- IZR02_01715: sensor histidine kinase KdpD [K07646; EC 2.7.13.3]
- IZR02_01710: response regulator [K07667]
- kdpA (IZR02_01730): potassium-transporting ATPase subunit KdpA [K01546]
- kdpB (IZR02_01725): potassium-transporting ATPase subunit KdpB [K01547; EC 7.2.2.6]
- kdpC (IZR02_01720): potassium-transporting ATPase subunit KdpC [K01548]
- IZR02_12995: tripartite tricarboxylate transporter permease [K07793]
- IZR02_15605: tripartite tricarboxylate transporter permease [K07793]
- IZR02_13000: tripartite tricarboxylate transporter TctB family protein [K07794]
- IZR02_13005: tripartite tricarboxylate transporter substrate binding protein [K07795]
- IZR02_15615: tripartite tricarboxylate transporter substrate binding protein [K07795]
- IZR02_09295: COX15/CtaA family protein [K02259; EC 1.17.99.9]
- IZR02_05705: trypsin-like peptidase domain-containing protein [K08372; EC 3.4.21.-]
- IZR02_05985: HAMP domain-containing histidine kinase [K07654; EC 2.7.13.3]
- IZR02_05980: response regulator transcription factor [K07670]
- dnaA (IZR02_00005): chromosomal replication initiator protein DnaA [K02313]
- IZR02_01565: HAMP domain-containing histidine kinase [K18351; EC 2.7.13.3]
- IZR02_01570: response regulator transcription factor [K18352]
- IZR02_01575: M15 family metallopeptidase [K07260; EC 3.4.17.14]
- IZR02_02200: M15 family metallopeptidase [K07260; EC 3.4.17.14]
- IZR02_07970: CoA ester lyase [K01644; EC 4.1.3.34]
- IZR02_00935: anaerobic C4-dicarboxylate transporter [K07792]
- csrA (IZR02_03860): carbon storage regulator CsrA [K03563]
- IZR02_03155: histidine kinase [K07778; EC 2.7.13.3]
- IZR02_04520: two-component sensor histidine kinase [K07778; EC 2.7.13.3]
- IZR02_03160: response regulator transcription factor [K07693]
- IZR02_04525: response regulator transcription factor [K07693]
- IZR02_10920: hypothetical protein [K02651]
- IZR02_16800: hypothetical protein [K02651]
- IZR02_10950: CpaF family protein [K02283; EC 7.4.2.8]
- IZR02_12475: TadA family conjugal transfer-associated ATPase [K02283; EC 7.4.2.8]
- IZR02_16815: CpaF family protein [K02283; EC 7.4.2.8]
- IZR02_10945: type II secretion system F family protein [K12510]
- IZR02_12470: type II secretion system F family protein [K12510]
- IZR02_16810: type II secretion system F family protein [K12510]
- IZR02_10940: type II secretion system F family protein [K12511]
- IZR02_16805: type II secretion system F family protein [K12511]
- glnA (IZR02_08850): type I glutamate--ammonia ligase [K01915; EC 6.3.1.2]
- glnA (IZR02_08905): type I glutamate--ammonia ligase [K01915; EC 6.3.1.2]
- IZR02_07120: acetyl-CoA C-acetyltransferase [K00626; EC 2.3.1.9]
- glsA (IZR02_05480): glutaminase A [K01425; EC 3.5.1.2]
- IZR02_14380: cytochrome ubiquinol oxidase subunit I [K00425; EC 7.1.1.7]
- cydB (IZR02_14375): cytochrome d ubiquinol oxidase subunit II [K00426; EC 7.1.1.7]
- IZR02_02555: hypothetical protein [K25307; EC 3.1.3.48]
- IZR02_16120: low molecular weight phosphotyrosine protein phosphatase [K25307; EC 3.1.3.48]
